Galactose metabolism in Methylocystis bryophila S285
Subsystem of EMBL GEMs Methylocystis bryophila S285, a genome-scale metabolic model of Methylocystis bryophila S285. It holds 3 reactions and 1 gene.
The model file names no subsystems; reactions are grouped by the subsystem or pathway that their identifiers have in BiGG, VMH, KEGG or MetaCyc, so a group may be only a fragment of its pathway.

- Alpha-D-Galactose 1-phosphate + H+ + UTP ⇌ Diphosphate + UDPgalactose in the cytosol. Galactose 1 phosphate uridylyltransferase (EC 2.7.7.64), encoded by WP_085772480.1.
- H2O + Tryptophanyl-beta-D-glucuronide → D-Glucuronate + H+ + L-Tryptophan in the cytosol. Beta-glucuronidase (tryptophanyl), no gene assigned.
- L-Tryptophan + UDP-D-glucuronate ⇌ UDP + Tryptophanyl-beta-D-glucuronide in the cytosol. Glucuronosyltransferase (tryptophanyl), no gene assigned.